Phosphatidylcholine biosynthesis in Leishmania braziliensis

Class: Phospholipid metabolism. Proteins placed by automatic annotation (unreviewed entries).

Member: phosphatidylethanolamine N-methyltransferase (EC 2.1.1.17); phosphatidyl-N-methylethanolamine N-methyltransferase (EC 2.1.1.71). Genes: LBRM_31_2560 (A4HJL2)
  a 1,2-diacyl-sn-glycero-3-phosphoethanolamine + S-adenosyl-L-methionine = a 1,2-diacyl-sn-glycero-3-phospho-N-methylethanolamine + S-adenosyl-L-homocysteine + H(+) [RHEA:11164]
  a 1,2-diacyl-sn-glycero-3-phospho-N-methylethanolamine + S-adenosyl-L-methionine = a 1,2-diacyl-sn-glycero-3-phospho-N,N-dimethylethanolamine + S-adenosyl-L-homocysteine + H(+) [RHEA:32735]
  a 1,2-diacyl-sn-glycero-3-phospho-N,N-dimethylethanolamine + S-adenosyl-L-methionine = a 1,2-diacyl-sn-glycero-3-phosphocholine + S-adenosyl-L-homocysteine + H(+) [RHEA:32739]
Other members. Genes: LBRM_31_3560 (A4HJV7)
